Protein lipoylation via endogenous pathway in Sphingomonas palmae

Class: Protein modification. Proteins placed by automatic annotation (unreviewed entries).

Sub-pathway: protein N(6)-(lipoyl)lysine from octanoyl-[acyl-carrier-protein]
Step 1 of 2: lipoyl(octanoyl) transferase (EC 2.3.1.181). Genes: lipB (SAMN05216382_1728, A0A1H7NZX1)
  octanoyl-[ACP] + L-lysyl-[protein] = N(6)-octanoyl-L-lysyl-[protein] + holo-[ACP] + H(+) [RHEA:17665]
Step 2 of 2: lipoyl synthase (EC 2.8.1.8). Genes: lipA (SAMN05216382_0304, A0A1H7GKH4)
  [[Fe-S] cluster scaffold protein carrying a second [4Fe-4S](2+) cluster] + N(6)-octanoyl-L-lysyl-[protein] + 2 oxidized [2Fe-2S]-[ferredoxin] + 2 S-adenosyl-L-methionine + 4 H(+) = [[Fe-S] cluster scaffold protein] + N(6)-[(R)-dihydrolipoyl]-L-lysyl-[protein] + 4 Fe(3+) + 2 hydrogen sulfide + 2 5'-deoxyadenosine + 2 L-methionine + 2 reduced [2Fe-2S]-[ferredoxin] [RHEA:16585]
